L-homocysteine biosynthesis in Rubinisphaera brasiliensis DSM 5305

Class: Amino-acid biosynthesis. Proteins placed by automatic annotation (unreviewed entries).

Sub-pathway: L-homocysteine from S-adenosyl-L-homocysteine
Step 1 of 1: adenosylhomocysteinase (EC 3.13.2.1). Genes: ahcY (Plabr_2293, F0SLX0)
  S-adenosyl-L-homocysteine + H2O = L-homocysteine + adenosine [RHEA:21708]
